Pathway: Glycolysis / Gluconeogenesis - Piezobacter thermophilus JCM 14636
KEGG pathway pthr00010
Organism: Piezobacter thermophilus JCM 14636 (Prokaryotes > Bacteria > Alphaproteobacteria > Rhodobacterales)
Projected from a reference pathway through KEGG orthologs, so not all of it need apply to this organism.
Only part of this genome's gene assignments is listed here.
Class: Metabolism > Carbohydrate metabolism

[Reactions]
* Phosphoenolpyruvate => Pyruvate. ATP + Pyruvate <=> ADP + Phosphoenolpyruvate (R00200, EC 2.7.1.40). Catalysed by pyruvate kinase: pyk (JCM14636_30100).
* Enzyme N6-(dihydrolipoyl)lysine <=> Enzyme N6-(lipoyl)lysine. Enzyme N6-(dihydrolipoyl)lysine + NAD+ <=> Enzyme N6-(lipoyl)lysine + NADH + H+ (R07618, EC 1.8.1.4). Catalysed by dihydrolipoyl dehydrogenase: lpdA_1 (JCM14636_05420), lpdA_2 (JCM14636_16830).
